A KEGG organism pathway
Organism: Shinella zoogloeoides (Prokaryotes > Bacteria > Alphaproteobacteria > Shinella)
Derived from the reference map by orthology, which does not show that the pathway is active here.

[Reaction sequence 1]
(1) 5-Phospho-alpha-D-ribose 1-diphosphate + L-Glutamine => 5-Phosphoribosylamine. 5-Phosphoribosylamine + Diphosphate + L-Glutamate <=> L-Glutamine + 5-Phospho-alpha-D-ribose 1-diphosphate + H2O (R01072, EC 2.4.2.14). Catalysed by amidophosphoribosyltransferase: purF (K8M09_05225).
(2) 5-Phosphoribosylamine => 5'-Phosphoribosylglycinamide. ATP + 5-Phosphoribosylamine + Glycine <=> ADP + Orthophosphate + 5'-Phosphoribosylglycinamide (R04144, EC 6.3.4.13). Catalysed by phosphoribosylamine---glycine ligase: purD (K8M09_14245).
(3) 5'-Phosphoribosylglycinamide => 5'-Phosphoribosyl-N-formylglycinamide. 10-Formyltetrahydrofolate + 5'-Phosphoribosylglycinamide <=> Tetrahydrofolate + 5'-Phosphoribosyl-N-formylglycinamide (R04325, EC 2.1.2.2). Catalysed by phosphoribosylglycinamide formyltransferase 1: purN (K8M09_04180).
(4) 5'-Phosphoribosyl-N-formylglycinamide => 2-(Formamido)-N1-(5'-phosphoribosyl)acetamidine. ATP + 5'-Phosphoribosyl-N-formylglycinamide + L-Glutamine + H2O <=> ADP + Orthophosphate + 2-(Formamido)-N1-(5'-phosphoribosyl)acetamidine + L-Glutamate (R04463, EC 6.3.5.3). Catalysed by phosphoribosylformylglycinamidine synthase subunit PurS: purS (K8M09_08835); phosphoribosylformylglycinamidine synthase subunit PurQ / glutaminase: purQ (K8M09_08845); phosphoribosylformylglycinamidine synthase subunit PurL: purL (K8M09_08865).
(5) 2-(Formamido)-N1-(5'-phosphoribosyl)acetamidine => Aminoimidazole ribotide. ATP + 2-(Formamido)-N1-(5'-phosphoribosyl)acetamidine <=> ADP + Orthophosphate + Aminoimidazole ribotide (R04208, EC 6.3.3.1). Catalysed by phosphoribosylformylglycinamidine cyclo-ligase: purM (K8M09_04185).
(6) Aminoimidazole ribotide => 5-Carboxyamino-1-(5-phospho-D-ribosyl)imidazole. ATP + Aminoimidazole ribotide + HCO3- <=> ADP + Orthophosphate + 5-Carboxyamino-1-(5-phospho-D-ribosyl)imidazole (R07404, EC 6.3.4.18). Catalysed by 5-(carboxyamino)imidazole ribonucleotide synthase: K8M09_13650.
(7) 5-Carboxyamino-1-(5-phospho-D-ribosyl)imidazole <=> 1-(5-Phospho-D-ribosyl)-5-amino-4-imidazolecarboxylate (R07405, EC 5.4.99.18). Catalysed by 5-(carboxyamino)imidazole ribonucleotide mutase: purE (K8M09_13645).
(8) 1-(5-Phospho-D-ribosyl)-5-amino-4-imidazolecarboxylate <=> 1-(5'-Phosphoribosyl)-5-amino-4-(N-succinocarboxamide)-imidazole. ATP + 1-(5-Phospho-D-ribosyl)-5-amino-4-imidazolecarboxylate + L-Aspartate <=> ADP + Orthophosphate + 1-(5'-Phosphoribosyl)-5-amino-4-(N-succinocarboxamide)-imidazole (R04591, EC 6.3.2.6). Catalysed by phosphoribosylaminoimidazole-succinocarboxamide synthase: K8M09_08155, K8M09_08830.
(9) 1-(5'-Phosphoribosyl)-5-amino-4-(N-succinocarboxamide)-imidazole <=> 1-(5'-Phosphoribosyl)-5-amino-4-imidazolecarboxamide. 1-(5'-Phosphoribosyl)-5-amino-4-(N-succinocarboxamide)-imidazole <=> Fumarate + 1-(5'-Phosphoribosyl)-5-amino-4-imidazolecarboxamide (R04559, EC 4.3.2.2). Catalysed by adenylosuccinate lyase: purB (K8M09_08805).
(10) 1-(5'-Phosphoribosyl)-5-amino-4-imidazolecarboxamide => 1-(5'-Phosphoribosyl)-5-formamido-4-imidazolecarboxamide. 10-Formyltetrahydrofolate + 1-(5'-Phosphoribosyl)-5-amino-4-imidazolecarboxamide <=> Tetrahydrofolate + 1-(5'-Phosphoribosyl)-5-formamido-4-imidazolecarboxamide (R04560, EC 2.1.2.3). Catalysed by phosphoribosylaminoimidazolecarboxamide formyltransferase / IMP cyclohydrolase: purH (K8M09_17215).
(11) 1-(5'-Phosphoribosyl)-5-formamido-4-imidazolecarboxamide <=> IMP. IMP + H2O <=> 1-(5'-Phosphoribosyl)-5-formamido-4-imidazolecarboxamide (R01127, EC 3.5.4.10). Catalysed by phosphoribosylaminoimidazolecarboxamide formyltransferase / IMP cyclohydrolase: purH.

[Reaction sequence 2 (genes listed for only part of it)]
(1) AMP => IMP. Reaction R00181. No gene is listed for this step.
(2) IMP => Inosine. IMP + H2O <=> Inosine + Orthophosphate (R01126, EC 3.1.3.5). Catalysed by 5'/3'-nucleotidase: surE (K8M09_07140); 5'-nucleotidase / UDP-sugar diphosphatase: K8M09_13730.
(3) From the substrate of step 1: AMP => Adenosine. AMP + H2O <=> Adenosine + Orthophosphate (R00183, EC 3.1.3.5). Catalysed by 5'/3'-nucleotidase: surE; 5'-nucleotidase / UDP-sugar diphosphatase: K8M09_13730.
(4) Adenosine => Inosine. Adenosine + H2O <=> Inosine + Ammonia (R01560, EC 3.5.4.4). Catalysed by adenosine deaminase: K8M09_18990; purine-nucleoside/S-methyl-5'-thioadenosine phosphorylase / adenosine deaminase: pgeF (K8M09_11510).
(5) Inosine <=> Hypoxanthine. Inosine + Orthophosphate <=> Hypoxanthine + alpha-D-Ribose 1-phosphate (R01863, EC 2.4.2.1). Catalysed by purine-nucleoside phosphorylase: K8M09_18965; purine-nucleoside/S-methyl-5'-thioadenosine phosphorylase / adenosine deaminase: pgeF.
(6) Hypoxanthine => Xanthine. Hypoxanthine + NAD+ + H2O <=> Xanthine + NADH + H+ (R01768, EC 1.17.1.4). Catalysed by xanthine dehydrogenase molybdenum-binding subunit: K8M09_22155; xanthine dehydrogenase small subunit: xdhA (K8M09_18180); xanthine dehydrogenase large subunit: xdhB (K8M09_18185).
(7) Xanthine => Urate. Xanthine + NAD+ + H2O <=> Urate + NADH + H+ (R02103, EC 1.17.1.4). Catalysed by xanthine dehydrogenase molybdenum-binding subunit: K8M09_22155; xanthine dehydrogenase small subunit: xdhA; xanthine dehydrogenase large subunit: xdhB.

[Reaction sequence 3]
(1) IMP => Xanthosine 5'-phosphate. IMP + NAD+ + H2O <=> Xanthosine 5'-phosphate + NADH + H+ (R01130, EC 1.1.1.205). Catalysed by IMP dehydrogenase: guaB (K8M09_03105).
(2) Xanthosine 5'-phosphate => GMP. ATP + Xanthosine 5'-phosphate + Ammonia <=> AMP + Diphosphate + GMP (R01230, EC 6.3.5.2). Catalysed by GMP synthase (glutamine-hydrolysing): K8M09_15970, guaA (K8M09_19425). Alternatively: ATP + Xanthosine 5'-phosphate + L-Glutamine + H2O <=> AMP + Diphosphate + GMP + L-Glutamate (R01231, EC 6.3.5.2). Catalysed by GMP synthase (glutamine-hydrolysing): K8M09_15970, guaA.
(3) GMP <=> GDP. ATP + GMP <=> ADP + GDP (R00332, EC 2.7.4.8). Catalysed by guanylate kinase: gmk (K8M09_05335).
(4) GDP <=> GTP. ATP + GDP <=> ADP + GTP (R00330, EC 2.7.4.6). Catalysed by nucleoside-diphosphate kinase: ndk (K8M09_05430).

[Reaction sequence 4]
(1) IMP => N6-(1,2-Dicarboxyethyl)-AMP. GTP + IMP + L-Aspartate <=> GDP + Orthophosphate + N6-(1,2-Dicarboxyethyl)-AMP (R01135, EC 6.3.4.4). Catalysed by adenylosuccinate synthase: K8M09_13385.
(2) N6-(1,2-Dicarboxyethyl)-AMP => AMP. N6-(1,2-Dicarboxyethyl)-AMP <=> Fumarate + AMP (R01083, EC 4.3.2.2). Catalysed by adenylosuccinate lyase: purB.
(3) AMP <=> ADP. ATP + AMP <=> 2 ADP (R00127, EC 2.7.4.3). Catalysed by adenylate kinase: K8M09_06815.
(4) ADP <=> ATP. ATP + NDP <=> ADP + Nucleoside triphosphate (R00331, EC 2.7.4.6). Catalysed by nucleoside-diphosphate kinase: ndk.

[Reaction sequence 5]
(1) ADP => dADP. dADP + Thioredoxin disulfide + H2O <=> Thioredoxin + ADP (R02017, EC 1.17.4.1). Catalysed by ribonucleoside-diphosphate reductase alpha chain: nrdE (K8M09_20520), nrdE (K8M09_20905); ribonucleoside-diphosphate reductase beta chain: nrdF (K8M09_20525), nrdF (K8M09_20910).
(2) dADP <=> dATP. ATP + dADP <=> ADP + dATP (R01137, EC 2.7.4.6). Catalysed by nucleoside-diphosphate kinase: ndk.
(3) New starting compound: GDP => dGDP. dGDP + Thioredoxin disulfide + H2O <=> GDP + Thioredoxin (R02019, EC 1.17.4.1). Catalysed by ribonucleoside-diphosphate reductase alpha chain: nrdE; ribonucleoside-diphosphate reductase beta chain: nrdF.
(4) dGDP <=> dGTP. ATP + dGDP <=> ADP + dGTP (R01857, EC 2.7.4.6). Catalysed by nucleoside-diphosphate kinase: ndk.
(5) New starting compound: CDP => dCDP. dCDP + Thioredoxin disulfide + H2O <=> Thioredoxin + CDP (R02024, EC 1.17.4.1). Catalysed by ribonucleoside-diphosphate reductase alpha chain: nrdE; ribonucleoside-diphosphate reductase beta chain: nrdF.
(6) dCDP => dCTP. ATP + dCDP <=> ADP + dCTP (R02326, EC 2.7.4.6). Catalysed by nucleoside-diphosphate kinase: ndk.
(7) New starting compound: UDP => dUDP. dUDP + Thioredoxin disulfide + H2O <=> Thioredoxin + UDP (R02018, EC 1.17.4.1). Catalysed by ribonucleoside-diphosphate reductase alpha chain: nrdE; ribonucleoside-diphosphate reductase beta chain: nrdF.
(8) dUDP => dUTP. ATP + dUDP <=> ADP + dUTP (R02331, EC 2.7.4.6). Catalysed by nucleoside-diphosphate kinase: ndk.

[Reaction sequence 6]
(1) GMP => Guanosine. GMP + H2O <=> Guanosine + Orthophosphate (R01227, EC 3.1.3.5). Catalysed by 5'/3'-nucleotidase: surE; 5'-nucleotidase / UDP-sugar diphosphatase: K8M09_13730.
(2) Guanosine <=> Guanine. Guanosine + Orthophosphate <=> Guanine + alpha-D-Ribose 1-phosphate (R02147, EC 2.4.2.1). Catalysed by purine-nucleoside phosphorylase: K8M09_18965; purine-nucleoside/S-methyl-5'-thioadenosine phosphorylase / adenosine deaminase: pgeF.
(3) Guanine => Xanthine. Guanine + H2O <=> Xanthine + Ammonia (R01676, EC 3.5.4.3). Catalysed by guanine deaminase: guaD (K8M09_18215).
(4) Xanthine => Urate. Reaction R02103 (K8M09_22155, xdhA, xdhB), as in step 7 of reaction sequence 2.

[Further reactions]
* 5-Hydroxyisourate => 5-Hydroxy-2-oxo-4-ureido-2,5-dihydro-1H-imidazole-5-carboxylate. 5-Hydroxyisourate + H2O <=> 5-Hydroxy-2-oxo-4-ureido-2,5-dihydro-1H-imidazole-5-carboxylate (R06601, EC 3.5.2.17). Catalysed by 5-hydroxyisourate hydrolase: uraH (K8M09_18175).
* (S)-Allantoin <=> Allantoate. (S)-Allantoin + H2O <=> Allantoate (R02425, EC 3.5.2.5). Catalysed by allantoinase: K8M09_10800; allantoinase: puuE (K8M09_11985), puuE (K8M09_18170).
* D-Ribose 5-phosphate => 5-Phospho-alpha-D-ribose 1-diphosphate. ATP + D-Ribose 5-phosphate <=> AMP + 5-Phospho-alpha-D-ribose 1-diphosphate (R01049, EC 2.7.6.1). Catalysed by ribose-phosphate pyrophosphokinase: K8M09_11525.
* 1-(5'-Phosphoribosyl)-5-amino-4-imidazolecarboxamide <=> 5-Amino-4-imidazolecarboxyamide. 1-(5'-Phosphoribosyl)-5-amino-4-imidazolecarboxamide + Diphosphate <=> 5-Amino-4-imidazolecarboxyamide + 5-Phospho-alpha-D-ribose 1-diphosphate (R04378, EC 2.4.2.7). Catalysed by adenine phosphoribosyltransferase: K8M09_11585.
* AMP => Adenine. AMP + H2O <=> Adenine + D-Ribose 5-phosphate (R00182, EC 3.2.2.4). Catalysed by AMP nucleosidase: K8M09_04810.
* Adenine => Hypoxanthine. Adenine + H2O <=> Hypoxanthine + Ammonia (R01244, EC 3.5.4.2). Catalysed by adenine deaminase: ade (K8M09_11865), K8M09_19850, K8M09_20485.
* Hypoxanthine => IMP. IMP + Diphosphate <=> Hypoxanthine + 5-Phospho-alpha-D-ribose 1-diphosphate (R01132, EC 2.4.2.8). Catalysed by hypoxanthine phosphoribosyltransferase: hpt (K8M09_15405).
* Adenine <=> Deoxyadenosine. Deoxyadenosine + Orthophosphate <=> Adenine + 2-Deoxy-D-ribose 1-phosphate (R02557, EC 2.4.2.1). Catalysed by purine-nucleoside phosphorylase: K8M09_18965.
* dAMP <=> dADP. ATP + dAMP <=> ADP + dADP (R01547, EC 2.7.4.3). Catalysed by adenylate kinase: K8M09_06815.
* dAMP <=> Deoxyadenosine. dAMP + H2O <=> Deoxyadenosine + Orthophosphate (R02088, EC 3.1.3.5, 3.1.3.89). Catalysed by 5'/3'-nucleotidase: surE; 5'-nucleotidase: K8M09_05100; 5'-nucleotidase / UDP-sugar diphosphatase: K8M09_13730.
* Deoxyadenosine => Deoxyinosine. Deoxyadenosine + H2O <=> Deoxyinosine + Ammonia (R02556, EC 3.5.4.4). Catalysed by adenosine deaminase: K8M09_18990.
* Deoxyinosine <=> Hypoxanthine. Deoxyinosine + Orthophosphate <=> Hypoxanthine + 2-Deoxy-D-ribose 1-phosphate (R02748, EC 2.4.2.1). Catalysed by purine-nucleoside phosphorylase: K8M09_18965.
* AMP <=> Adenine. AMP + Diphosphate <=> Adenine + 5-Phospho-alpha-D-ribose 1-diphosphate (R00190, EC 2.4.2.7). Catalysed by adenine phosphoribosyltransferase: K8M09_11585.
* Adenosine <=> Adenine. Adenosine + Orthophosphate <=> Adenine + alpha-D-Ribose 1-phosphate (R01561, EC 2.4.2.1). Catalysed by purine-nucleoside phosphorylase: K8M09_18965; purine-nucleoside/S-methyl-5'-thioadenosine phosphorylase / adenosine deaminase: pgeF.
* Xanthine => Xanthosine 5'-phosphate. Xanthosine 5'-phosphate + Diphosphate <=> Xanthine + 5-Phospho-alpha-D-ribose 1-diphosphate (R02142, EC 2.4.2.22, 2.4.2.8). Catalysed by hypoxanthine phosphoribosyltransferase: hpt; xanthine phosphoribosyltransferase: gpt (K8M09_06890).
* Xanthosine 5'-phosphate => Xanthosine. Xanthosine 5'-phosphate + H2O <=> Xanthosine + Orthophosphate (R02719, EC 3.1.3.5). Catalysed by 5'/3'-nucleotidase: surE; 5'-nucleotidase / UDP-sugar diphosphatase: K8M09_13730.
* Xanthosine <=> Xanthine. Xanthosine + Orthophosphate <=> Xanthine + alpha-D-Ribose 1-phosphate (R02297, EC 2.4.2.1). Catalysed by purine-nucleoside phosphorylase: K8M09_18965.
* (S)-Allantoin <=> (R)(-)-Allantoin (R03925, EC 5.1.99.3). Catalysed by allantoin racemase: K8M09_20560.
* (S)-Ureidoglycine => (S)-Ureidoglycolate. (S)-Ureidoglycine + H2O <=> (S)-Ureidoglycolate + Ammonia (R05554, EC 3.5.3.26). Catalysed by (S)-ureidoglycine aminohydrolase: K8M09_14545.
* (S)-Ureidoglycolate <=> Urea + Glyoxylate. (S)-Ureidoglycolate <=> Glyoxylate + Urea (R00776, EC 4.3.2.3). Catalysed by ureidoglycolate lyase: K8M09_11975, K8M09_18165.
* Carbamoyl phosphate => HCO3- + Ammonia. ATP + Ammonia + HCO3- <=> ADP + Carbamoyl phosphate + H2O (R00150, EC 2.7.2.2). Catalysed by carbamate kinase: arcC (K8M09_02680).
* ATP => AMP. ATP + H2O <=> AMP + Diphosphate (R00087, EC 3.6.1.9). Catalysed by nucleoside triphosphate diphosphatase: mazG (K8M09_07755).
* ATP => 3',5'-Cyclic AMP. ATP <=> 3',5'-Cyclic AMP + Diphosphate (R00089, EC 4.6.1.1). Catalysed by adenylate cyclase: K8M09_00625.
* 3',5'-Cyclic AMP => AMP. 3',5'-Cyclic AMP + H2O <=> AMP (R00191, EC 3.1.4.53). Catalysed by 3',5'-cyclic-AMP phosphodiesterase: K8M09_00605.
* ATP => dATP. ATP + Formate <=> dATP + CO2 + H2O (R11634, EC 1.1.98.6). Catalysed by ribonucleoside-triphosphate reductase (formate): K8M09_21980.
* Guanine => GMP. GMP + Diphosphate <=> Guanine + 5-Phospho-alpha-D-ribose 1-diphosphate (R01229, EC 2.4.2.22, 2.4.2.8). Catalysed by hypoxanthine phosphoribosyltransferase: hpt; xanthine phosphoribosyltransferase: gpt.
* dGTP => dGMP. dGTP + H2O <=> dGMP + Diphosphate (R01855, EC 3.6.1.-). Catalysed by XTP/dITP diphosphohydrolase: rdgB (K8M09_00020).
* dGMP <=> Deoxyguanosine. dGMP + H2O <=> Deoxyguanosine + Orthophosphate (R01968, EC 3.1.3.5, 3.1.3.89). Catalysed by 5'/3'-nucleotidase: surE; 5'-nucleotidase: K8M09_05100; 5'-nucleotidase / UDP-sugar diphosphatase: K8M09_13730.
* dGMP <=> dGDP. ATP + dGMP <=> ADP + dGDP (R02090, EC 2.7.4.8). Catalysed by guanylate kinase: gmk.
* N6-Succino-2-amino-2'-deoxyadenylate => dZMP. N6-Succino-2-amino-2'-deoxyadenylate <=> dZMP + Fumarate (R12851, EC 4.3.2.2). Catalysed by adenylosuccinate lyase: purB.
* dZMP => dZDP. dZMP + ATP <=> dZDP + ADP (R12852, EC 2.7.4.8). Catalysed by guanylate kinase: gmk.
* dZDP => dZTP. dZDP + ATP <=> dZTP + ADP (R12853, EC 2.7.4.6). Catalysed by nucleoside-diphosphate kinase: ndk.
* Deoxyguanosine <=> Guanine. Deoxyguanosine + Orthophosphate <=> Guanine + 2-Deoxy-D-ribose 1-phosphate (R01969, EC 2.4.2.1). Catalysed by purine-nucleoside phosphorylase: K8M09_18965.
* dGTP => Deoxyguanosine. dGTP + H2O <=> Deoxyguanosine + Triphosphate (R01856, EC 3.1.5.1). Catalysed by dGTPase: K8M09_07085, dgt (K8M09_13110).
* GTP => GMP. GTP + H2O <=> GMP + Diphosphate (R00426, EC 3.6.1.9). Catalysed by nucleoside triphosphate diphosphatase: mazG.
* GTP => Guanosine 3'-diphosphate 5'-triphosphate. ATP + GTP <=> AMP + Guanosine 3'-diphosphate 5'-triphosphate (R00429, EC 2.7.6.5). Catalysed by GTP diphosphokinase / guanosine-3',5'-bis(diphosphate) 3'-diphosphatase: K8M09_04960.
* Guanosine 3'-diphosphate 5'-triphosphate <=> Guanosine 3',5'-bis(diphosphate). Guanosine 3'-diphosphate 5'-triphosphate + H2O <=> Guanosine 3',5'-bis(diphosphate) + Orthophosphate (R03409, EC 3.6.1.11, 3.6.1.40). Catalysed by exopolyphosphatase / guanosine-5'-triphosphate,3'-diphosphate pyrophosphatase: K8M09_03080, ppx (K8M09_04205).
* Guanosine 3',5'-bis(diphosphate) <=> GDP. Guanosine 3',5'-bis(diphosphate) + H2O <=> GDP + Diphosphate (R00336, EC 3.1.7.2). Catalysed by GTP diphosphokinase / guanosine-3',5'-bis(diphosphate) 3'-diphosphatase: K8M09_04960.
* GTP => 3',5'-Cyclic GMP. GTP <=> 3',5'-Cyclic GMP + Diphosphate (R00434, EC 4.6.1.1). Catalysed by adenylate cyclase: K8M09_00625.
* GTP => dGTP. GTP + Formate <=> dGTP + CO2 + H2O (R11633, EC 1.1.98.6). Catalysed by ribonucleoside-triphosphate reductase (formate): K8M09_21980.
* IDP <=> ITP. ATP + IDP <=> ADP + ITP (R00722, EC 2.7.4.6). Catalysed by nucleoside-diphosphate kinase: ndk.
* ITP => IMP. ITP + H2O <=> IMP + Diphosphate (R00720, EC 3.6.1.66). Catalysed by XTP/dITP diphosphohydrolase: rdgB; nucleoside triphosphate diphosphatase: mazG.
* alpha-D-Ribose 1-phosphate <=> D-Ribose 5-phosphate (R01057, EC 5.4.2.2, 5.4.2.7). Catalysed by phosphoglucomutase: K8M09_13920; phosphopentomutase: K8M09_18995.
* XTP => Xanthosine 5'-phosphate. XTP + H2O <=> Xanthosine 5'-phosphate + Diphosphate (R02720, EC 3.6.1.66). Catalysed by XTP/dITP diphosphohydrolase: rdgB.
* dIDP <=> dITP. ATP + dIDP <=> ADP + dITP (R03530, EC 2.7.4.6). Catalysed by nucleoside-diphosphate kinase: ndk.
* dITP => 2'-Deoxyinosine 5'-phosphate. dITP + H2O <=> 2'-Deoxyinosine 5'-phosphate + Diphosphate (R03531, EC 3.6.1.66). Catalysed by XTP/dITP diphosphohydrolase: rdgB.
* 2',3'-Cyclic AMP => 3'-AMP. 2',3'-Cyclic AMP + H2O <=> 3'-AMP (R03537, EC 3.1.4.16). Catalysed by 2',3'-cyclic-nucleotide 2'-phosphodiesterase: K8M09_13510.
* 3'-AMP => Adenosine. 3'-AMP + H2O <=> Adenosine + Orthophosphate (R01562, EC 3.1.3.6). Catalysed by 5'/3'-nucleotidase: surE.
* 2',3'-Cyclic GMP => Guanosine 3'-phosphate. 2',3'-Cyclic GMP + H2O <=> Guanosine 3'-phosphate (R05135, EC 3.1.4.16). Catalysed by 2',3'-cyclic-nucleotide 2'-phosphodiesterase: K8M09_13510.
* Guanosine 3'-phosphate => Guanosine. Guanosine 3'-phosphate + H2O <=> Guanosine + Orthophosphate (R02148, EC 3.1.3.6). Catalysed by 5'/3'-nucleotidase: surE.
* Sulfate => Adenylyl sulfate. ATP + Sulfate <=> Diphosphate + Adenylyl sulfate (R00529, EC 2.7.7.4). Catalysed by sulfate adenylyltransferase subunit 1: cysN (K8M09_03995); sulfate adenylyltransferase subunit 2: cysD (K8M09_04000).

[Compounds on the reference map, across all species]
ATP; ADP; CO2; Ammonia; AMP; GDP; Glycine; DNA; GTP; RNA; Glyoxylate; 3'-Phosphoadenylyl sulfate; Adenosine 3',5'-bisphosphate; Sulfate; L-Glutamine; ITP; Urea; IDP; D-Ribose 5-phosphate; 5-Phospho-alpha-D-ribose 1-diphosphate; IMP; dATP; GMP; Adenine; Carbamoyl phosphate; dADP; Oxalate; Adenosine; Adenylyl sulfate; Guanine; Hypoxanthine; dGTP; HCO3-; Inosine; ADP-ribose; Deoxyguanosine; dAMP; dGDP; dGMP; Urate; Xanthine; Guanosine; Allantoate; Deoxyadenosine; 3',5'-Cyclic AMP; (S)-Ureidoglycolate; alpha-D-Ribose 1-phosphate; Xanthosine 5'-phosphate; XTP; Oxalureate; 3',5'-Cyclic GMP; Guanosine 3',5'-bis(diphosphate); P1,P4-Bis(5'-adenosyl)tetraphosphate; P1,P4-Bis(5'-guanosyl) tetraphosphate; dIDP; dITP; 3'-AMP; Oxamate; Xanthosine; (S)-Ureidoglycine; (R)(-)-Allantoin; (S)-Allantoin; 2',3'-Cyclic AMP; N-Formiminoglycine; 5-Phosphoribosylamine; Aminoimidazole ribotide; Adenosine tetraphosphate; Inosine 5'-tetraphosphate; N6-(1,2-Dicarboxyethyl)-AMP; 5'-Phosphoribosylglycinamide; 5-Amino-4-imidazolecarboxyamide; 5'-Phosphoribosyl-N-formylglycinamide; P1,P4-Bis(5'-xanthosyl) tetraphosphate; Guanosine 3'-diphosphate 5'-triphosphate; 2-(Formamido)-N1-(5'-phosphoribosyl)acetamidine; 1-(5'-Phosphoribosyl)-5-amino-4-imidazolecarboxamide; 1-(5'-Phosphoribosyl)-5-formamido-4-imidazolecarboxamide; 1-(5-Phospho-D-ribosyl)-5-amino-4-imidazolecarboxylate; 1-(5'-Phosphoribosyl)-5-amino-4-(N-succinocarboxamide)-imidazole; 5-Aminoimidazole; Deoxyinosine; Urate-3-ribonucleoside; 5-Ureido-4-imidazole carboxylate; 5-Amino-4-imidazole carboxylate; Acetyl adenylate; Guanosine 3'-phosphate; 2',3'-Cyclic GMP; Imidazolone; 2'-Deoxyinosine 5'-phosphate; P1,P3-Bis(5'-adenosyl) triphosphate; 5'-Benzoylphosphoadenosine; 5'-Butyrylphosphoinosine; 5-Hydroxyisourate; 5-Hydroxy-2-oxo-4-ureido-2,5-dihydro-1H-imidazole-5-carboxylate; 5-Carboxyamino-1-(5-phospho-D-ribosyl)imidazole; N6-Succino-2-amino-2'-deoxyadenylate; dZMP; dZDP; dZTP; 8-Hydroxyadenine; 2,8-Dihydroxyadenine

Name of this pathway: Purine metabolism - Shinella zoogloeoides
KEGG pathway szo00230
Class: Metabolism > Nucleotide metabolism

[Modules complete in this genome]
* De novo purine biosynthesis, PRPP + glutamine => IMP (M00048)
* Adenine ribonucleotide biosynthesis, IMP => ADP,ATP (M00049)
* Guanine ribonucleotide biosynthesis, IMP => GDP,GTP (M00050)
* Deoxyribonucleotide biosynthesis, ADP/GDP/CDP/UDP => dATP/dGTP/dCTP/dUTP (M00053)
* PRPP biosynthesis, ribose-5P => PRPP (M00005)
* Guanine ribonucleotide degradation, GMP => Urate (M00959)
* Adenine ribonucleotide degradation, AMP => Urate (M00958)

[Related pathways]
* Pentose phosphate pathway; Arginine biosynthesis; Alanine, aspartate and glutamate metabolism; Glycine, serine and threonine metabolism; Histidine metabolism; Glyoxylate and dicarboxylate metabolism; Thiamine metabolism; Riboflavin metabolism; Folate biosynthesis
